Thiamine diphosphate biosynthesis in Arthrobacter crystallopoietes BAB-32

Class: Cofactor biosynthesis. Proteins placed by automatic annotation (unreviewed entries).

Sub-pathway: 4-amino-2-methyl-5-diphosphomethylpyrimidine from 5-amino-1-(5-phospho-D-ribosyl)imidazole
Step 2 of 3: hydroxymethylpyrimidine kinase (EC 2.7.1.49); phosphooxymethylpyrimidine kinase (EC 2.7.4.7). Genes: D477_005311 (N1V1U0)
  4-amino-5-hydroxymethyl-2-methylpyrimidine + ATP = 4-amino-2-methyl-5-(phosphooxymethyl)pyrimidine + ADP + H(+) [RHEA:23096]
  4-amino-2-methyl-5-(phosphooxymethyl)pyrimidine + ATP = 4-amino-2-methyl-5-(diphosphooxymethyl)pyrimidine + ADP [RHEA:19893]

Sub-pathway: thiamine phosphate from 4-amino-2-methyl-5-diphosphomethylpyrimidine and 4-methyl-5-(2-phosphoethyl)-thiazole
Step 1 of 1: thiamine phosphate synthase (EC 2.5.1.3). Genes: thiE (D477_016655, N1UVK1)
  2-[(2R,5Z)-2-carboxy-4-methylthiazol-5(2H)-ylidene]ethyl phosphate + 4-amino-2-methyl-5-(diphosphooxymethyl)pyrimidine + 2 H(+) = thiamine phosphate + CO2 + diphosphate [RHEA:47844]
  2-(2-carboxy-4-methylthiazol-5-yl)ethyl phosphate + 4-amino-2-methyl-5-(diphosphooxymethyl)pyrimidine + 2 H(+) = thiamine phosphate + CO2 + diphosphate [RHEA:47848]
  4-methyl-5-(2-phosphooxyethyl)-thiazole + 4-amino-2-methyl-5-(diphosphooxymethyl)pyrimidine + H(+) = thiamine phosphate + diphosphate [RHEA:22328]

Not placed at a step:
Member: pyridoxal kinase (EC 2.7.1.35). Genes: D477_019958 (N1UQ03)
  pyridoxal + ATP = pyridoxal 5'-phosphate + ADP + H(+) [RHEA:10224]
Member: glycine oxidase (EC 1.4.3.19). Genes: D477_016660 (N1URP4)
  glycine + O2 + H2O = glyoxylate + H2O2 + NH4(+) [RHEA:11532]
Member: thiazole synthase (EC 2.8.1.10). Genes: thiG (D477_016670, N1V4B9)
  [ThiS sulfur-carrier protein]-C-terminal-Gly-aminoethanethioate + 2-iminoacetate + 1-deoxy-D-xylulose 5-phosphate = [ThiS sulfur-carrier protein]-C-terminal Gly-Gly + 2-[(2R,5Z)-2-carboxy-4-methylthiazol-5(2H)-ylidene]ethyl phosphate + 2 H2O + H(+) [RHEA:26297]
